# Phenylalanine, tyrosine and tryptophan biosynthesis - Mycobacteroides sp. PCS013
KEGG pathway myy00400
Organism: Mycobacteroides sp. PCS013
Genes are placed on KEGG's reference pathway by orthology. The organism may not use every step.
Only part of this genome's gene assignments is listed here.
Class: Metabolism > Amino acid metabolism

[Reactions]
- 2-Dehydro-3-deoxy-D-arabino-heptonate 7-phosphate => 3-Dehydroquinate. 2-Dehydro-3-deoxy-D-arabino-heptonate 7-phosphate <=> 3-Dehydroquinate + Orthophosphate (R03083, EC 4.2.3.4). Catalysed by 3-dehydroquinate synthase: aroB (RHO23_09460).
